# Photosynthesis > photophosphorylation > ATP synthase complex > peripheral CF1 subcomplex > subunit delta

Organism: Selaginella moellendorffii
Source: MapMan bin assignment (PLAZA 5.0)

Genes assigned to this bin (1):
- SMO013G0019

Identifier: 1.1.9.2.4
Parent bin: Photosynthesis > photophosphorylation > ATP synthase complex > peripheral CF1 subcomplex
